Sdc1
Organism: Rattus norvegicus (translated from human by orthology)
Identifier: P26260
Protein name: Syndecan-1

Regulation collected from pathway and interaction resources:
Ptn acts on Sdc1 [CellChatDB, CellTalkDB, Cellinker, EMBRACE, Fantom5, HINT, HPRD, Ramilowski2015, SPIKE, STRING, iTALK; PMID 7592855, 25620911, 28356350, 15226297, 8175719, 16713569]
Fgf2 (Fibroblast growth factor 2) acts on Sdc1 [BioGRID, CellTalkDB, Cellinker, EMBRACE, Fantom5, HPRD, ICELLNET, Ramilowski2015, STRING, connectomeDB2020, iTALK; PMID 16982797, 19802384, 1969657, 8609172, 8621465]
Mdk (Midkine) acts on Sdc1 [CellChatDB, CellTalkDB, Cellinker, EMBRACE, Fantom5, HPRD, Ramilowski2015, SPIKE, connectomeDB2020, iTALK; PMID 9089390, 28356350, 16713569]
Lpl (Lipoprotein lipase) acts on Sdc1 [CellTalkDB, Cellinker, EMBRACE, Fantom5, Ramilowski2015, STRING, connectomeDB2020, iTALK; PMID 9294130, 31543446]
Mmp14 (Matrix metalloproteinase-14) activates Sdc1 [HINT, HPRD, Wang; PMID 12464176, 12904296]
Slit1 (Slit homolog 1 protein) activates Sdc1 [EMBRACE, Fantom5, HPMR, Ramilowski2015, Wang, connectomeDB2020, iTALK; PMID 10433822, 14761655]
Src (Proto-oncogene tyrosine-protein kinase Src) acts on Sdc1 [PhosphoSite; PMID 19228696, 29109268]
Thbs1 activates Sdc1 [CellChatDB, CellTalkDB, Fantom5, HPMR, Ramilowski2015, Wang, connectomeDB2020, iTALK; PMID 11257118, 1969657]
A0A8I6AFJ9 activates Sdc1 [CellTalkDB, Wang; PMID 26934670]
A0A8I6G4F0 activates Sdc1 [CellChatDB, Cellinker, Wang; PMID 1969657]
A6IYQ5 acts on Sdc1 [Cellinker; PMID 11461706]
A6KMB1 acts on Sdc1 [CellTalkDB, EMBRACE, Fantom5, STRING, iTALK; PMID 32196115]
Angptl4 (Angiopoietin-related protein 4) acts on Sdc1 [CellChatDB, Cellinker; PMID 29017031]
Col1a1 (Collagen alpha-1(I) chain) activates Sdc1 [CellChatDB, Cellinker, KEGG, Wang; PMID 1969657]
Col1a2 activates Sdc1 [CellChatDB, Cellinker, Wang; PMID 1969657]
Col3a1 (Collagen alpha-1(III) chain) activates Sdc1 [Cellinker, Wang; PMID 1969657]
Col5a1 activates Sdc1 [Cellinker, Wang; PMID 1969657]
Col5a2 activates Sdc1 [Cellinker, Wang; PMID 1969657]
Col5a3 activates Sdc1 [Cellinker, Wang; PMID 1969657]
Fn1 activates Sdc1 [CellChatDB, Cellinker, KEGG, Wang; PMID 1969657]
Hgf (Hepatocyte growth factor) acts on Sdc1 [CellTalkDB, Cellinker, EMBRACE, Fantom5, HPRD, ICELLNET, Ramilowski2015, STRING, connectomeDB2020, iTALK; PMID 11830493]
Hmgb1 acts on Sdc1 [CellTalkDB, EMBRACE, Fantom5, Ramilowski2015, connectomeDB2020, iTALK, talklr; PMID 1369684]
Hmgb1-ps34 acts on Sdc1 [CellTalkDB, EMBRACE, Fantom5, Ramilowski2015, connectomeDB2020, iTALK, talklr; PMID 1369684]
Hspg2 acts on Sdc1 [CellTalkDB, Fantom5, STRING, iTALK; PMID 32196115]
Itga2 acts on Sdc1 [Cellinker; PMID 18657535]
Itgb1 acts on Sdc1 [Cellinker; PMID 18657535]
LOC108349532 acts on Sdc1 [CellTalkDB, EMBRACE, Fantom5, Ramilowski2015, connectomeDB2020, iTALK, talklr; PMID 1369684]
LOC134483981 acts on Sdc1 [CellTalkDB, EMBRACE, Fantom5, Ramilowski2015, connectomeDB2020, iTALK, talklr; PMID 1369684]
Prkaca activates Sdc1 [NCI-PID, Wang; PMID 16807246]
Thbs2 activates Sdc1 [CellChatDB, Cellinker, Wang; PMID 1969657]
Thbs4 activates Sdc1 [CellChatDB, Cellinker, Wang; PMID 1969657]
Tnc activates Sdc1 [CellChatDB, CellTalkDB, EMBRACE, Fantom5, KEGG, STRING, Wang, iTALK; PMID 32196115]
Signalling regulators without a cited paper, each activates Sdc1: A6ID49, A6JKB7, Col2a1, Col4a1, Col4a2, Col4a4, Col4a6, Col6a2, Col6a3, Col6a6, Tnn [CellChatDB, Wang]; Col11a1, Mmp1, Mmp1b, Nr1h4, Ppib, Tgfb1, Tgfbr2 [Wang]; Comp [CellChatDB, KEGG, Wang]; Hpse [KEGG, Wang]; Prg4, Scn8a, Septin9 [KEGG]
Signalling regulators without a cited paper, each acts on Sdc1: A6IS03, Col4a3, Col4a5, Col6a5, Col9a1, Col9a3 [CellChatDB]
Signalling regulators without a cited paper, each activates (majority of sources) or inhibits Sdc1: A6JXD0 [KEGG, Wang]
Ppara (Peroxisome proliferator-activated receptor alpha) induces transcription of Sdc1 [ExTRI, NTNU.Curated; PMID 18413760, 18450755]
Nfkb1 induces transcription of Sdc1 [TRRUST, DoRothEA confidence D; PMID 16132527]
Rela induces transcription of Sdc1 [TRRUST, DoRothEA confidence D; PMID 16132527]
Runx2 induces transcription of Sdc1 [ExTRI, NTNU.Curated; PMID 19259985]
Phosphorylation at Ser288 by Prkaca [PhosphoSite]
Binding partners, no direction known: App [HINT, InnateDB; PMID 21832049]; Ctsg [HPRD, SPIKE; PMID 9565572, 16189514]; Sdc1 [DIP, Lit-BM-17; PMID 18093920]; Sdcbp [CA1, Cui2007, HPRD, LMPID, Wang; PMID 10770943, 11179419, 9391086, 19228696]; Tiam1 [DIP, HINT, IntAct, LMPID; PMID 23395182, 20361982]